Mismatch repair - Charadrius vociferus (killdeer)
KEGG pathway cvf03430
Organism: Charadrius vociferus (killdeer) (Eukaryotes > Animals > Birds > other Neoaves)
Genes are placed on KEGG's reference pathway by orthology. The organism may not use every step.
Class: Genetic Information Processing > Replication and repair

DNA mismatch repair (MMR) is a highly conserved biological pathway that plays a key role in maintaining genomic stability. MMR corrects DNA mismatches generated during DNA replication, thereby preventing mutations from becoming permanent in dividing cells. MMR also suppresses homologous recombination and was recently shown to play a role in DNA damage signaling. Defects in MMR are associated with genome-wide instability, predisposition to certain types of cancer including HNPCC, resistance to certain chemotherapeutic agents, and abnormalities in meiosis and sterility in mammalian systems. The Escherichia coli MMR pathway has been extensively studied and is well characterized. In E. coli, the mismatch-activated MutS-MutL-ATP complex licenses MutH to incise the nearest unmethylated GATC sequence. UvrD and an exonuclease generate a gap. This gap is filled by pol III and DNA ligase. The GATC sites are then methylated by Dam. Several human MMR proteins have been identified based on their homology to E. coli MMR proteins. These include human homologs of MutS and MutL. Although E. coli MutS and MutL proteins are homodimers, human MutS and MutL homologs are heterodimers. The role of hemimethylated dGATC sites as a signal for strand discrimination is not conserved from E. coli to human. Human MMR is presumed to be nick-directed in vivo, and is thought to discriminate daughter and template strands using a strand-specific nick.

## Genes
- PMS2 (104287523): LOW QUALITY PROTEIN: mismatch repair endonuclease PMS2 [K10858]
- MLH1 (104295304): DNA mismatch repair protein Mlh1 [K08734]
- MSH6 (104295109): LOW QUALITY PROTEIN: DNA mismatch repair protein Msh6 [K08737]
- MSH2 (104295143): DNA mismatch repair protein Msh2 [K08735]
- MSH3 (104288132): DNA mismatch repair protein Msh3 [K08736]
- MLH3 (104288263): DNA mismatch repair protein Mlh3 [K08739]
- RFC1 (104286406): replication factor C subunit 1 [K10754]
- RFC2 (104286507): replication factor C subunit 2 [K10755]
- RFC4 (104295556): replication factor C subunit 4 [K10755]
- RFC3 (104289469): replication factor C subunit 3 [K10756]
- RFC5 (104287388): LOW QUALITY PROTEIN: replication factor C subunit 5 [K10756]
- PCNA (104282035): proliferating cell nuclear antigen [K04802]
- EXO1 (104294078): exonuclease 1 [K10746; EC 3.1.-.-]
- RPA1 (104286562): replication protein A 70 kDa DNA-binding subunit [K07466]
- RPA2 (104293508): replication protein A 32 kDa subunit [K10739]
- RPA3 (104295589): replication protein A 14 kDa subunit [K10740]
- POLD2 (104285052): DNA polymerase delta subunit 2 [K02328]
- POLD3 (104291745): LOW QUALITY PROTEIN: DNA polymerase delta subunit 3 [K03504]
